A KEGG organism pathway
Organism: Tessaracoccus flavescens (Prokaryotes > Bacteria > Actinomycetota > Tessaracoccus)
Genes are placed on KEGG's reference pathway by orthology. The organism may not use every step.

[Genes]
BW733_14280: ribonuclease [K08300; EC 3.1.26.12]
BW733_11855: phosphopyruvate hydratase [K01689; EC 4.2.1.11]
BW733_01380: polyribonucleotide nucleotidyltransferase [K00962; EC 2.7.7.8]
BW733_14385: recombinase RecQ [K03654; EC 5.6.2.4]
BW733_15790: transcription termination factor Rho [K03628]
BW733_15285: ribonuclease Y [K18682; EC 3.1.-.-]
BW733_01265: RNase J family beta-CASP ribonuclease [K12574; EC 3.1.-.-]
BW733_00195: 6-phosphofructokinase [K00850; EC 2.7.1.11]
BW733_03650: molecular chaperone DnaK [K04043]
BW733_05635: molecular chaperone DnaK [K04043]
BW733_13000: chaperonin GroL [K04077; EC 5.6.1.7]
BW733_11240: chaperonin GroL [K04077; EC 5.6.1.7]
BW733_04505: RNA degradosome polyphosphate kinase [K00937; EC 2.7.4.1]
BW733_10335: polyphosphate kinase 2 [K22468; EC 2.7.4.34]
BW733_07110: CCA tRNA nucleotidyltransferase [K00970; EC 2.7.7.19]

Name of this pathway: RNA degradation - Tessaracoccus flavescens
KEGG pathway tfa03018
Class: Genetic Information Processing > Folding, sorting and degradation
